Organism: Rattus norvegicus

Function:
Receptor for gastrin and cholecystokinin. The CCK-B receptors occur throughout the central nervous system where they modulate anxiety, analgesia, arousal, and neuroleptic activity. This receptor mediates its action by association with G proteins that activate a phosphatidylinositol-calcium second messenger system.

Enzyme or complex: Gastrin/cholecystokinin type B receptor (Cckbr, UniProt P30553)